PIGO: predicted functional interactions
Reactome functional interaction network. Organism: Homo sapiens.

PIGO has a predicted functional interaction (classifier score) with DPM2 (0.92), PIGN (0.93), PIGV (0.94).